Pseudomonas chlororaphis subsp. aureofaciens ChPhzTR39
======================================================

Carbohydrate-active enzymes of this genome, by CAZy family (locus or protein name [GenBank protein]).
Taxonomy ID: 587851
Lineage: cellular organisms; Bacteria; Pseudomonadati; Pseudomonadota; Gammaproteobacteria; Pseudomonadales; Pseudomonadaceae; Pseudomonas; Pseudomonas chlororaphis group; Pseudomonas chlororaphis
Glycoside Hydrolases (GH) in 33 proteins; GlycosylTransferases (GT) in 49 proteins; Polysaccharide Lyases (PL) in 2 proteins; Carbohydrate Esterases (CE) in 4 proteins; Auxiliary Activitys (AA) in 3 proteins; Carbohydrate-Binding Modules (CBM) in 10 proteins

GH3 (2): C4K08_1389 [AZE21833.1]; C4K08_2034 [AZE22471.1]
GH13 (4): C4K08_2910 [AZE23337.1]; C4K08_2909 [AZE23336.1]; C4K08_2924 [AZE23351.1]; C4K08_5132 [AZE25536.1]
GH17 (1): C4K08_1741 [AZE22183.1]
GH17+GT2 (1): C4K08_1183 [AZE21629.1]
GH18+CBM12 (1): C4K08_2177 [AZE22605.1]
GH19 (2): C4K08_1268 [AZE21714.1]; C4K08_2103 [AZE22540.1]
GH23 (3): C4K08_2021 [AZE22458.1]; C4K08_1095 [AZE21541.1]; C4K08_4542 [AZE24955.1]
GH23+CBM50+CBM50 (1): C4K08_2791 [AZE23218.1]
GH39 (1): C4K08_5507 [AZE25903.1]
GH50 (1): C4K08_1322 [AZE21766.1]
GH68 (1): C4K08_5203 [AZE25606.1]
GH73 (1): C4K08_1640 [AZE22082.1]
GH77 (1): C4K08_2925 [AZE23352.1]
GH102 (1): C4K08_6005 [AZE26387.1]
GH103 (2): C4K08_5684 [AZE26076.1]; C4K08_5678 [AZE26070.1]
GH186 (2): C4K08_0418 [AZE20874.1]; C4K08_1135 [AZE21581.1]
GHnc (4): C4K08_3906 [AZE24330.1]; C4K08_3054 [AZE23481.1]; C4K08_1843 [AZE22281.1]; C4K08_5683 [AZE26075.1]
GT2 (10): C4K08_4573 [AZE24986.1]; C4K08_0481 [AZE20937.1]; C4K08_3095 [AZE23522.1]; C4K08_0183 [AZE20642.1]; C4K08_5502 [AZE25898.1]; C4K08_1052 [AZE21498.1]; C4K08_0419 [AZE20875.1]; C4K08_5103 [AZE25507.1]; C4K08_3043 [AZE23470.1]; C4K08_3042 [AZE23469.1]
GT2+GT2 (2): C4K08_1642 [AZE22084.1]; C4K08_1650 [AZE22092.1]
GT2+GT4 (1): C4K08_4568 [AZE24981.1]
GT4 (13): C4K08_4980 [AZE25384.1]; C4K08_5509 [AZE25905.1]; C4K08_6409 [AZE26791.1]; C4K08_0517 [AZE20973.1]; C4K08_0974 [AZE21420.1]; C4K08_6416 [AZE26798.1]; C4K08_6410 [AZE26792.1]; C4K08_0522 [AZE20978.1]; C4K08_3046 [AZE23473.1]; C4K08_6417 [AZE26799.1]; C4K08_0511 [AZE20967.1]; C4K08_6418 [AZE26800.1]; C4K08_5508 [AZE25904.1]
GT5 (1): C4K08_2927 [AZE23354.1]
GT9 (2): C4K08_0509 [AZE20965.1]; C4K08_0510 [AZE20966.1]
GT19 (1): C4K08_1206 [AZE21652.1]
GT28 (1): C4K08_5252 [AZE25655.1]
GT30 (1): C4K08_0535 [AZE20991.1]
GT35 (1): C4K08_0395 [AZE20851.1]
GT51 (4): C4K08_0449 [AZE20905.1]; C4K08_0684 [AZE21138.1]; C4K08_6066 [AZE26448.1]; C4K08_5465 [AZE25861.1]
GT73 (1): C4K08_5886 (fragment) [AZE26268.1]
GT83 (1): C4K08_3092 [AZE23519.1]
GT104 (1): C4K08_4520 [AZE24933.1]
GT119 (2): C4K08_5253 [AZE25656.1]; C4K08_5686 [AZE26078.1]
GT121 (2): C4K08_0525 [AZE20981.1]; C4K08_3045 [AZE23472.1]
GTnc (3): C4K08_3487 [AZE23914.1]; C4K08_0520 [AZE20976.1]; C4K08_1654 [AZE22096.1]
PL5 (1): C4K08_1047 [AZE21493.1]
PL7 (1): C4K08_5993 [AZE26375.1]
CE4 (1): C4K08_4639 [AZE25052.1]
CE4+GH153 (1): C4K08_0182 [AZE20641.1]
CE9 (1): C4K08_1101 [AZE21547.1]
CE11 (1): C4K08_5246 [AZE25649.1]
AA10 (2): C4K08_3459 [AZE23886.1]; C4K08_2176 (fragment) [AZE22604.1]
AA10+CBM73 (1): C4K08_5351 [AZE25753.1]
CBM48+GH13 (3): C4K08_2911 [AZE23338.1]; C4K08_2926 [AZE23353.1]; C4K08_2922 [AZE23349.1]
CBM50 (4): C4K08_0310 [AZE20768.1]; C4K08_1224 [AZE21670.1]; C4K08_0022 [AZE20487.1]; C4K08_0566 [AZE21022.1]